L-valine degradation I

Organism: Vitis vinifera
Source: GrapeCyc enzyme list, placed on PMN pathways by enzyme name (computationally predicted pathway/genome database)

Identifier: VALDEG-PWY
Pathway class: L-valine Degradation
Linked pathways: 3-methyl-2-oxobutanoate -> phosphopantothenate biosynthesis I
Evidence in the reference record: computational

Summary (from the reference record of this pathway):
In plants the branched-chain amino acids, leucine, isoleucine and valine, can be broken down. The end products of the catabolic pathways, acetyl-CoA, propionyl-CoA and acetoacetate, enter the TCA cycle to generate energy. The branched-chain amino acids promote their own degradations, but only during seed germination, senescence, or under sugar starvation. It suggests the degradation pathways provide alternative carbon sources for the plant during severe conditions. In addition, the branched-chain amino acids and their derived alpha-keto acids are cytotoxic. Thus the degradation pathways may be an important detoxification mechanism to prevent their build-up. Degradation of the three branched-chain amino acids shares the same enzymes for the initial steps. All the Arabidopsis enzymes for leucine degradation have been detected in mitochondria[PMID 14764908], suggesting a mitochondrial location of the pathway. A few later step enzymes for isoleucine and valine degradation were not detected in this organelle. Rather, they were found in peroxisomes. It is possible that the degradation of isoleucine and valine spans mitochondria and peroxisomes in Arabidopsis[PMID 14764908]. In some other plants including mung bean and sunflower, isolated peroxisomes can convert labeled branched-chain amino acids to propionyl- and acetyl-CoAs. It indicates peroxisomes could be the sole location of branched-chain amino acid degradation pathways in certain species[PMID 16666252, 16667190].

Reactions in order:
1. L-valine + 2-oxoglutarate <=> L-glutamate + 3-methyl-2-oxobutanoate (EC 2.6.1.42; BRANCHED-CHAINAMINOTRANSFERVAL-RXN)
   no enzyme is linked to this step in the database
2. 3-methyl-2-oxobutanoate + coenzyme A + NAD+ => isobutanoyl-CoA + CO2 + NADH (EC 1.2.1.25; 1.2.1.25-RXN)
   no enzyme is linked to this step in the database
3. isobutanoyl-CoA + an oxidized electron-transfer flavoprotein + H+ => methylacrylyl-CoA + a reduced electron-transfer flavoprotein (EC 1.3.8.5; MEPROPCOA-FAD-RXN)
   no enzyme is linked to this step in the database
4. methylacrylyl-CoA + H2O => (S)-3-hydroxy-isobutanoyl-CoA (EC 4.2.1.17; METHYLACYLYLCOA-HYDROXY-RXN)
   no enzyme is linked to this step in the database
5. (S)-3-hydroxy-isobutanoyl-CoA + H2O => (S)-3-hydroxy-isobutanoate + H+ + coenzyme A (EC 3.1.2.4; 3-HYDROXYISOBUTYRYL-COA-HYDROLASE-RXN)
   enzyme: 3-hydroxyisobutyryl-CoA hydrolase, encoded by Vitvi09g00633, Vitvi13g01145, Vitvi13g01146, Vitvi13g01155, Vitvi13g01159, Vitvi13g01171, Vitvi02g00569, Vitvi15g04368, Vitvi04g00597, Vitvi11g00373, Vitvi12g00065, Vitvi15g00360, Vitvi15g00615
6. (S)-3-hydroxy-isobutanoate + NAD+ => H+ + NADH + (S)-methylmalonate-semialdehyde (EC 1.1.1.31; 3-HYDROXYISOBUTYRATE-DEHYDROGENASE-RXN)
   enzyme: 3-hydroxyisobutyrate dehydrogenase, encoded by Vitvi10g00950
7. (S)-methylmalonate-semialdehyde + coenzyme A + NAD+ + H2O => propanoyl-CoA + hydrogen carbonate + NADH + H+ (EC 1.2.1.27; RXN-11213)
   enzyme: methylmalonate-semialdehyde dehydrogenase, encoded by Vitvi03g00892, Vitvi03g00895, Vitvi07g01403
8. L-glutamate + (S)-methylmalonate-semialdehyde <=> 2-oxoglutarate + (S)-3-amino-2-methylpropanoate (EC 2.6.1.22; 2.6.1.22-RXN)
   no enzyme is linked to this step in the database
   follows step 6

Genes (17): Vitvi09g00633, Vitvi13g01145, Vitvi13g01146, Vitvi13g01155, Vitvi13g01159, Vitvi13g01171, Vitvi02g00569, Vitvi15g04368, Vitvi04g00597, Vitvi11g00373, Vitvi12g00065, Vitvi15g00360, Vitvi15g00615, Vitvi10g00950, Vitvi03g00892, Vitvi03g00895, Vitvi07g01403
